CTP biosynthesis via de novo pathway in Bacillus thuringiensis

Class: Pyrimidine metabolism. Proteins placed by automatic annotation (unreviewed entries).

Sub-pathway: UDP from UMP (UMPK route)
Step 1 of 1: UMP kinase (EC 2.7.4.22). Genes: pyrH (CAB88_19540, A0A0K0QFW0), pyrH (CAB88_08405, A0A1B1L3Y5)
  UMP + ATP = UDP + ADP [RHEA:24400]

Sub-pathway: CTP from UDP
Step 2 of 2: CTP synthase (glutamine hydrolyzing) (EC 6.3.4.2). Genes: pyrG (CAB88_27785, A0A1B1LFD2)
  UTP + L-glutamine + ATP + H2O = CTP + L-glutamate + ADP + phosphate + 2 H(+) [RHEA:26426]
  UTP + NH4(+) + ATP = CTP + ADP + phosphate + 2 H(+) [RHEA:16597]
  L-glutamine + H2O = L-glutamate + NH4(+) [RHEA:15889]
